L-lysine biosynthesis via DAP pathway in Paragemmobacter straminiformis

Class: Amino-acid biosynthesis. Proteins placed by automatic annotation (unreviewed entries).

Sub-pathway: (S)-tetrahydrodipicolinate from L-aspartate
Step 1 of 4: aspartate kinase (EC 2.7.2.4). Genes: H7F16_00030 (A0A842I3Y1)
  L-aspartate + ATP = 4-phospho-L-aspartate + ADP [RHEA:23776]
Step 2 of 4: aspartate-semialdehyde dehydrogenase (EC 1.2.1.11). Genes: asd (H7F16_12090, A0A842I9F1)
  L-aspartate 4-semialdehyde + phosphate + NADP(+) = 4-phospho-L-aspartate + NADPH + H(+) [RHEA:24284]
Step 3 of 4: 4-hydroxy-tetrahydrodipicolinate synthase (EC 4.3.3.7). Genes: dapA (H7F16_18690, A0A842IE62)
  L-aspartate 4-semialdehyde + pyruvate = (2S,4S)-4-hydroxy-2,3,4,5-tetrahydrodipicolinate + H2O + H(+) [RHEA:34171]
Step 4 of 4: 4-hydroxy-tetrahydrodipicolinate reductase (EC 1.17.1.8). Genes: dapB (H7F16_10690, A0A842I7B2)
  (S)-2,3,4,5-tetrahydrodipicolinate + NADP(+) + H2O = (2S,4S)-4-hydroxy-2,3,4,5-tetrahydrodipicolinate + NADPH + H(+) [RHEA:35331]
  (S)-2,3,4,5-tetrahydrodipicolinate + NAD(+) + H2O = (2S,4S)-4-hydroxy-2,3,4,5-tetrahydrodipicolinate + NADH + H(+) [RHEA:35323]

Sub-pathway: LL-2,6-diaminopimelate from (S)-tetrahydrodipicolinate (succinylase route)
Step 1 of 3: 2,3,4,5-tetrahydropyridine-2,6-dicarboxylate N-succinyltransferase (EC 2.3.1.117). Genes: dapD (H7F16_18645, A0A842IFE7)
  (S)-2,3,4,5-tetrahydrodipicolinate + succinyl-CoA + H2O = (S)-2-succinylamino-6-oxoheptanedioate + CoA [RHEA:17325]
Step 3 of 3: succinyl-diaminopimelate desuccinylase (EC 3.5.1.18). Genes: H7F16_12435 (A0A842IBF2), dapE (H7F16_18665, A0A842IGD3)
  N-succinyl-(2S,6S)-2,6-diaminopimelate + H2O = (2S,6S)-2,6-diaminopimelate + succinate [RHEA:22608]

Sub-pathway: DL-2,6-diaminopimelate from LL-2,6-diaminopimelate
Step 1 of 1: diaminopimelate epimerase (EC 5.1.1.7). Genes: dapF (H7F16_11400, A0A842I953)
  (2S,6S)-2,6-diaminopimelate = meso-2,6-diaminopimelate [RHEA:15393]

Sub-pathway: L-lysine from DL-2,6-diaminopimelate
Step 1 of 1: diaminopimelate decarboxylase (EC 4.1.1.20). Genes: lysA (H7F16_05235, A0A842I5Q6)
  meso-2,6-diaminopimelate + H(+) = L-lysine + CO2 [RHEA:15101]
